AGORA2 Bacillus amyloliquefaciens subsp amyloliquefaciens DC 12: Pyrimidine catabolism
Organism: Bacillus amyloliquefaciens subsp amyloliquefaciens DC 12
14 reactions and 8 genes.

1. dCMP deaminase irreversible (DCMPDAi)
   dCMP + H2O + H+ -> dUMP + Ammonium  (cytosol)
   Genes: g.207940.CDS.1266

2. 5-Nucleotidase (dUMP) (NTD1), EC 3.1.3.5, 3.1.3.89
   dUMP + H2O -> Deoxyuridine + phosphate  (cytosol)
   Genes: g.207940.CDS.3446
   Rhea 29358; KEGG R02102; MetaNetX MNXR102028

3. dCTP aminohydrolase (dUMP-forming) (DCTPAH)
   dCTP + 2 H2O -> dUMP + Ammonium + Diphosphate  (cytosol)
   Genes: g.207940.CDS.1270
   MetaNetX MNXR93919

4. DUTP Diphosphatase (DUTPDP), EC 3.6.1.-, 3.6.1.23, 3.6.1.9
   dUTP + H2O -> dUMP + H+ + Diphosphate  (cytosol)
   Genes: g.207940.CDS.1174 or g.207940.CDS.3376
   Rhea 10251; KEGG R02100; MetaNetX MNXR97822

5. 5-Nucleotidase (UMP) (NTD2), EC 3.1.3.5
   H2O + UMP -> phosphate + Uridine  (cytosol)
   Genes: g.207940.CDS.3446
   Rhea 29362; KEGG R00963; MetaNetX MNXR102032

6. Pyrimidine-Nucleoside Phosphorylase (Uracil) (PYNP2r), EC 2.4.2.2, 2.4.2.3
   phosphate + Uridine <-> alpha-D-Ribose 1-phosphate + uracil  (cytosol)
   Genes: g.207940.CDS.2168
   Rhea 24391; KEGG R01876; MetaNetX MNXR103377

7. pyrimidine nucleoside phosphorylase cytosine (PYNP1r), EC 2.4.2.2
   cytosine + alpha-D-Ribose 1-phosphate <-> Cytidine + phosphate  (cytosol)
   Genes: g.207940.CDS.2168
   MetaNetX MNXR4547

8. Cytidine Deaminase (CYTD), EC 3.5.4.5
   Cytidine + H2O + H+ -> Ammonium + Uridine  (cytosol)
   Genes: g.207940.CDS.1270 or g.207940.CDS.1546
   Rhea 16072; KEGG R01878; MetaNetX MNXR97039

9. 5-Nucleotidase (dCMP) (NTD3), EC 3.1.3.5, 3.1.3.89
   dCMP + H2O -> Deoxycytidine + phosphate  (cytosol)
   Genes: g.207940.CDS.3446
   Rhea 29366; KEGG R01664; MetaNetX MNXR102033

10. Deoxycytidine Deaminase (DCYTD), EC 3.5.4.5
   Deoxycytidine + H2O + H+ -> Deoxyuridine + Ammonium  (cytosol)
   Genes: g.207940.CDS.1270 or g.207940.CDS.1546
   Rhea 13436; KEGG R02485; MetaNetX MNXR97207

11. 5-Nucleotidase (CMP) (NTD4), EC 3.1.3.5, 3.1.3.91
   CMP + H2O -> Cytidine + phosphate  (cytosol)
   Genes: g.207940.CDS.3446
   Rhea 29370; KEGG R00511; MetaNetX MNXR102034

12. 5-Nucleotidase (dTMP) (NTD5), EC 3.1.3.35, 3.1.3.5, 3.1.3.89
   dTMP + H2O -> phosphate + Thymidine  (cytosol)
   Genes: g.207940.CDS.3446
   Rhea 11083; KEGG R01569; MetaNetX MNXR102035

13. 5, 6-Dihydrouracil:NAD+ Oxidoreductase (r0236), EC 1.3.1.1
   5,6-dihydrouracil + NAD+ -> H+ + NADH + uracil  (cytosol)
   Genes: g.207940.CDS.1110
   MetaNetX MNXR5810

14. 5, 6-Dihydrothymine:NAD+ Oxidoreductase (r0330), EC 1.3.1.1
   H+ + NADH + Thymine -> 5,6-dihydrothymine + NAD+  (cytosol)
   Genes: g.207940.CDS.1110
   KEGG R01414; MetaNetX MNXR105323